Protein biosynthesis
Aegilops tauschii, MapMan bin assignment (PLAZA 5.0)

Identifier: 17
Child terms with annotated genes: Protein biosynthesis > ribosome biogenesis (291); Protein biosynthesis > aminoacyl-tRNA synthetase activities (68); Protein biosynthesis > mRNA quality control (36); Protein biosynthesis > translation initiation (64); Protein biosynthesis > translation elongation (27); Protein biosynthesis > translation termination (3); Protein biosynthesis > organelle machinery (227)

Protein biosynthesis > ribosome biogenesis (291):
AET4Gv20227800 AET7Gv20835700 AET2Gv21073600 AET6Gv20722200 AET4Gv20721700 AET2Gv20314400 AET2Gv20350300 AET2Gv20630200 AET1Gv20456400 AET4Gv20662000 AET4Gv20266300 AET6Gv20889400 AET7Gv20772000 AET6Gv20715500 AET5Gv20364600 AET6Gv20353500 AET5Gv20515200 AET2Gv20017200 AET3Gv20184200 AET5Gv20427500 AET3Gv20687400 AET2Gv20327200 AET3Gv20799000 AET3Gv20764600 AET2Gv20625100
AET2Gv20920600 AET1Gv20368400 AET1Gv20681900 AET1Gv20909400 AET4Gv20444000 AET3Gv20616000 AET7Gv20787200 AET4Gv20586700 AET4Gv20037200 AET4Gv20455300 AET2Gv20755000 AET3Gv20724800 AET7Gv21045900 AET3Gv20059400 AET2Gv20590900 AET4Gv20656700 AET1Gv20815500 AET3Gv20899000 AET5Gv21152700 AET7Gv20629900 AET1Gv20214300 AET1Gv20573000 AET2Gv20666400 AET1Gv20252300 AET7Gv20644500
AET2Gv20453000 AET1Gv20640400 AET7Gv20847800 AET7Gv20741500 AET2Gv20514700 AET7Gv20321400 AET2Gv21042400 AET6Gv20683300 AET5Gv20118700 AET3Gv20780800 AET1Gv20878000 AET6Gv20726400 AET1Gv20690400 AET3Gv20015300 AET4Gv20145200 AET1Gv20269100 AET5Gv21135300 AET7Gv20847100 AET6Gv20677900 AET3Gv20260000 AET5Gv20061900 AET1Gv20954500 AET3Gv20779600 AET7Gv20417300 AET1Gv20051600
AET2Gv20302500 AET3Gv20856300 AET5Gv20874400 AET3Gv20780700 AET7Gv20718100 AET7Gv20207100 AET5Gv20913300 AET4Gv20754000 AET2Gv20523900 AET2Gv20195900 AET4Gv20719200 AET5Gv20093200 AET6Gv20490900 AET4Gv20796400 AET6Gv20093300 AET1Gv20728400 AET4Gv20235500 AET7Gv20642500 AET5Gv20869300 AET5Gv20426800 AET1Gv20280100 AET5Gv21036700 AET2Gv20316800 AET2Gv20482200 AET5Gv20372000
AET2Gv20594100 AET2Gv20372100 AET7Gv20631900 AET5Gv21088700 AET2Gv20183900 AET7Gv21222200 AET5Gv20671700 AET5Gv20331500 AET4Gv20170400 AET7Gv21107800 AET4Gv20397300 AET5Gv20937900 AET7Gv21202000 AET4Gv20755300 AET7Gv21265400 AET1Gv20149300 AET5Gv20736200 AET3Gv20593500 AET3Gv21145500 AET6Gv20068900 AET2Gv21025300 AET4Gv20013300 AET4Gv20135000 AET3Gv20833600 AET6Gv20550800
AET4Gv20076000 AET2Gv20669800 AET7Gv20908000 AET6Gv20197600 AET1Gv20392800 AET1Gv20666300 AET7Gv21293900 AET2Gv20220600 AET1Gv20772800 AET2Gv20988200 AET3Gv20334600 AET2Gv20735200 AET2Gv20485600 AET7Gv21118600 AET3Gv21194700 AET4Gv20708500 AET6Gv20188600 AET1Gv20498700 AET2Gv20978700 AET7Gv20883300 AET7Gv20751500 AET3Gv20432400 AET5Gv21017500 AET1Gv20733600 AET5Gv21004200
AET3Gv20758900 AET3Gv20643500 AET2Gv20939200 AET5Gv21027200 AET1Gv20557400 AET2Gv20742500 AET7Gv21155000 AET2Gv20685500 AET1Gv20319200 AET1Gv20410300 AET6Gv20164600 AET2Gv20634100 AET5Gv20228100 AET7Gv20636100 AET6Gv20587900 AET6Gv20916900 AET1Gv20952000 AET3Gv20637200 AET6Gv20941700 AET5Gv20262800 AET3Gv20806000 AET2Gv21091400 AET2Gv20370300 AET2Gv20278400 AET5Gv20397300
AET2Gv20227500 AET5Gv20289100 AET5Gv21097500 AET5Gv20987900 AET5Gv20392000 AET6Gv20969700 AET4Gv20446000 AET4Gv20228700 AET4Gv20577400 AET4Gv20360700 AET2Gv20123900 AET7Gv20628100 AET1Gv20794100 AET7Gv20298800 AET7Gv21015700 AET6Gv20586200 AET7Gv20035700 AET2Gv20356100 AET6Gv20917300 AET7Gv21227200 AET5Gv20678400 AET2Gv20339500 AET1Gv20908300 AET6Gv20423700 AET2Gv20303100
AET2Gv20911700 AET7Gv20181100 AET5Gv20603900 AET2Gv20222100 AET7Gv21175300 AET7Gv20336100 AET7Gv21109300 AET1Gv20685200 AET3Gv20425300 AET6Gv20593400 AET3Gv20295600 AET1Gv20560000 AET5Gv20131200 AET2Gv20671200 AET7Gv20946500 AET6Gv20478800 AET5Gv20468500 AET6Gv20560300 AET6Gv20855900 AET5Gv20566000 AET7Gv21257600 AET7Gv20675900 AET1Gv20378000 AET6Gv20121800 AET7Gv20786200
AET6Gv20916800 AET5Gv20336000 AET5Gv20663000 AET4Gv20069300 AET3Gv20368000 AET3Gv21239700 AET2Gv20357800 AET2Gv20219000 AET4Gv20012300 AET2Gv20670600 AET3Gv20793400 AET7Gv20370200 AET2Gv20224000 AET1Gv20247600 AET5Gv21063200 AET7Gv21168500 AET1Gv20422100 AET5Gv20105100 AET1Gv20789100 AET2Gv21011800 AET4Gv20644700 AET5Gv20969800 AET7Gv21089600 AET6Gv20025100 AET1Gv20571800
AET2Gv20469500 AET2Gv20411100 AET2Gv20311800 AET2Gv21268300 AET5Gv21016700 AET6Gv20301200 AET6Gv20599000 AET3Gv20678400 AET1Gv20052300 AET5Gv20833200 AET6Gv20889200 AET3Gv20016200 AET7Gv20391400 AET5Gv20873400 AET5Gv21050200 AET7Gv21282800 AET5Gv20104300 AET4Gv20805000 AET2Gv20252700 AET7Gv20725600 AET2Gv20514400 AET5Gv20097700 AET2Gv20238000 AET7Gv20835900 AET7Gv20601500
AET2Gv20802800 AET2Gv21000100 AET3Gv20345200 AET3Gv20302400 AET5Gv20838900 AET7Gv21255700 AET3Gv20250400 AET4Gv20265400 AET5Gv20098100 AET7Gv20752600 AET6Gv20550900 AET5Gv20273600 AET1Gv21045800 AET3Gv20369100 AET1Gv20375300 AET4Gv20442900

Protein biosynthesis > aminoacyl-tRNA synthetase activities (68):
- AET1Gv20580700
- AET6Gv20829700
- AET5Gv20268200
- AET5Gv20261900
- AET3Gv20935100
- AET1Gv20888500
- AET1Gv20527700
- AET7Gv20648000
- AET2Gv20306900
- AET4Gv20737600
- AET3Gv20778300
- AET2Gv21169700
- AET2Gv20802300
- AET4Gv20065800
- AET2Gv21247900
- AET2Gv20654200
- AET3Gv20247000
- AET5Gv20124100
- AET2Gv20553400
- AET1Gv20822100
- AET1Gv20506800
- AET4Gv20885000
- AET7Gv20010400
- AET1Gv20550600
- AET4Gv20114300
- AET5Gv20871900
- AET3Gv20421300
- AET1Gv20787600
- AET5Gv20515900
- AET4Gv20646600
- AET7Gv20635000
- AET7Gv20760900
- AET5Gv20752200
- AET3Gv20150800
- AET7Gv21192700
- AET3Gv20046800
- AET4Gv20288600
- AET5Gv20868000
- AET5Gv20252000
- AET3Gv20377300
- AET1Gv20372500
- AET6Gv20792200
- AET5Gv21024400
- AET1Gv20274400
- AET4Gv20629400
- AET6Gv20713100
- AET4Gv20609000
- AET7Gv21263100
- AET7Gv20056000
- AET6Gv20599900
- AET2Gv21145800
- AET3Gv20660300
- AET7Gv20976300
- AET5Gv20196600
- AET7Gv20510600
- AET7Gv20502300
- AET5Gv20404700
- AET1Gv20428700
- AET1Gv20247200
- AET6Gv20821500
- AET3Gv20264400
- AET2Gv20521700
- AET6Gv20268200
- AET1Gv20957300
- AET5Gv20831000
- AET1Gv20383800
- AET6Gv20441100
- AET6Gv20177000

Protein biosynthesis > mRNA quality control (36):
AET1Gv20038000, AET1Gv20205600, AET1Gv20581000, AET1Gv20858100, AET2Gv20143300, AET2Gv20333200, AET2Gv20494700, AET2Gv20846200, AET2Gv20886600, AET2Gv20981000, AET2Gv21097400, AET3Gv20528000, AET3Gv20681100, AET3Gv20877300, AET3Gv21086600, AET3Gv21086700, AET3Gv21167700, AET4Gv20074200, AET4Gv20075500, AET4Gv20140800, AET4Gv20424200, AET4Gv20535700, AET4Gv20550500, AET5Gv20237600, AET5Gv20411000,
AET5Gv20416700, AET5Gv20695400, AET5Gv21066300, AET5Gv21228600, AET6Gv20608600, AET6Gv20868500, AET6Gv20869900, AET6Gv20978200, AET6Gv21007000, AET7Gv20099100, AET7Gv20805200

Protein biosynthesis > translation initiation (64):
AET0Gv20096400, AET0Gv20148600, AET1Gv20344600, AET1Gv20379500, AET1Gv20756000, AET1Gv20807300, AET1Gv20962700, AET1Gv20979000, AET1Gv21032000, AET1Gv21032600, AET2Gv20064300, AET2Gv20168400, AET2Gv20210000, AET2Gv20440700, AET2Gv20466500, AET2Gv20632000, AET2Gv20761600, AET2Gv20785600, AET2Gv20797600, AET2Gv20810000, AET2Gv20867400, AET2Gv21049300, AET2Gv21122200, AET3Gv20043400, AET3Gv20348200,
AET3Gv20735500, AET3Gv20744100, AET3Gv21164700, AET3Gv21223100, AET4Gv20135900, AET4Gv20171000, AET4Gv20341700, AET4Gv20410200, AET4Gv20453400, AET4Gv20499600, AET4Gv20524600, AET4Gv20550000, AET4Gv20721800, AET5Gv20129500, AET5Gv20201100, AET5Gv20213700, AET5Gv20290100, AET5Gv20409800, AET5Gv20531800, AET5Gv20613800, AET5Gv20875400, AET5Gv20935700, AET5Gv21025100, AET6Gv20166300, AET6Gv20212700,
AET6Gv20290500, AET6Gv20297200, AET6Gv20307800, AET6Gv20311600, AET6Gv20572000, AET6Gv20727600, AET6Gv20862300, AET6Gv20935500, AET7Gv20193300, AET7Gv20702400, AET7Gv20847300, AET7Gv20850100, AET7Gv21016600, AET7Gv21174900

Protein biosynthesis > translation elongation (27):
AET6Gv20942800 AET2Gv20354000 AET2Gv20588300 AET6Gv20928700 AET2Gv20379200 AET5Gv20959900 AET2Gv20252300 AET6Gv20967700 AET4Gv20509200 AET5Gv20887000 AET4Gv20171800 AET5Gv20884200 AET7Gv21128900 AET2Gv20813800 AET7Gv20894200 AET3Gv20082900 AET5Gv20275200 AET5Gv21138900 AET6Gv20433700 AET5Gv20411300 AET5Gv20571700 AET5Gv20874100 AET3Gv20569500 AET6Gv20464200 AET2Gv20155200
AET4Gv20509100 AET6Gv20924200

Protein biosynthesis > translation termination (3):
- AET1Gv20548100
- AET2Gv21244700
- AET4Gv20370200

Protein biosynthesis > organelle machinery (227):
AET4Gv20421300 AET4Gv20297200 AET7Gv21269800 AET2Gv21210000 AET2Gv21191900 AET4Gv20379600 AET7Gv21203200 AET0Gv20053800 AET5Gv20266400 AET6Gv20238200 AET7Gv20874200 AET2Gv20097000 AET7Gv20917100 AET3Gv20651400 AET0Gv20050500 AET2Gv21090000 AET2Gv20127300 AET2Gv21303300 AET4Gv20294300 AET5Gv20781300 AET5Gv20015100 AET5Gv20932500 AET3Gv20562500 AET6Gv20849600 AET2Gv20395500
AET2Gv20333300 AET6Gv20187800 AET5Gv21083200 AET6Gv20786300 AET2Gv20948200 AET1Gv20447900 AET7Gv20056600 AET2Gv20082000 AET4Gv20802500 AET7Gv20287800 AET6Gv20557900 AET4Gv20210000 AET3Gv20459500 AET6Gv20909100 AET5Gv20042600 AET4Gv20700100 AET2Gv20462700 AET2Gv20617000 AET3Gv20743100 AET5Gv20236000 AET3Gv20119100 AET3Gv20231200 AET2Gv20455100 AET3Gv21241200 AET4Gv20417500
AET1Gv20447100 AET4Gv20402300 AET4Gv20272500 AET3Gv20875700 AET1Gv20353100 AET2Gv20750000 AET3Gv20327000 AET5Gv20935100 AET3Gv20429800 AET4Gv20117800 AET4Gv20514000 AET3Gv20644500 AET4Gv20767700 AET3Gv20928400 AET4Gv20085400 AET0Gv20045800 AET0Gv20047100 AET2Gv20535800 AET7Gv20839100 AET3Gv20206200 AET3Gv20645200 AET2Gv20393600 AET2Gv20861600 AET5Gv20191800 AET7Gv20434300
AET3Gv20399600 AET6Gv20437000 AET4Gv20046000 AET6Gv20849700 AET2Gv20262800 AET4Gv20133200 AET7Gv20137200 AET7Gv20710000 AET7Gv21086700 AET3Gv21241300 AET4Gv20650100 AET1Gv20470500 AET6Gv20408000 AET0Gv20042000 AET7Gv20709300 AET1Gv20878800 AET5Gv20132800 AET3Gv20156000 AET3Gv21144300 AET1Gv20347500 AET2Gv20365600 AET6Gv20855500 AET1Gv20469800 AET4Gv20248900 AET6Gv20631400
AET4Gv20316000 AET5Gv20016000 AET5Gv21056800 AET2Gv21089700 AET0Gv20057500 AET4Gv20809700 AET6Gv20710000 AET3Gv20803000 AET1Gv20800300 AET7Gv20722300 AET3Gv20586300 AET5Gv20015200 AET4Gv20297100 AET3Gv20560000 AET3Gv21147900 AET5Gv21071000 AET1Gv20179800 AET3Gv20490700 AET0Gv20079300 AET3Gv20119200 AET5Gv20208700 AET1Gv20582100 AET3Gv20940500 AET7Gv21170100 AET3Gv20393000
AET1Gv20054200 AET5Gv20269300 AET3Gv20555300 AET5Gv20435200 AET3Gv20754100 AET6Gv20271200 AET2Gv20612400 AET2Gv21295000 AET1Gv20971500 AET0Gv20056100 AET0Gv20064200 AET1Gv20377200 AET1Gv20650100 AET5Gv20998600 AET7Gv20207800 AET2Gv20637300 AET4Gv20652900 AET1Gv20467200 AET1Gv20599600 AET0Gv20051300 AET2Gv20457500 AET6Gv20468300 AET7Gv20779900 AET4Gv20381500 AET1Gv20065500
AET3Gv20459300 AET6Gv20589800 AET6Gv20006300 AET5Gv20644300 AET1Gv20591100 AET3Gv20704100 AET4Gv20045900 AET2Gv20612600 AET7Gv20709700 AET1Gv20400200 AET0Gv20061200 AET6Gv20876200 AET5Gv20192800 AET0Gv20073400 AET1Gv20029800 AET4Gv20485600 AET6Gv20957200 AET3Gv20392000 AET5Gv20397200 AET0Gv20090300 AET4Gv20544900 AET1Gv20831000 AET5Gv21048300 AET1Gv20803900 AET3Gv20072000
AET5Gv21087000 AET0Gv20044200 AET6Gv20750900 AET1Gv20602300 AET2Gv21012100 AET0Gv20052400 AET5Gv21176700 AET1Gv20934200 AET3Gv20245500 AET1Gv20840700 AET6Gv20409800 AET7Gv20823800 AET5Gv20783400 AET6Gv20471300 AET7Gv20049100 AET6Gv20673100 AET1Gv20143500 AET5Gv20105700 AET2Gv20726900 AET4Gv20298500 AET5Gv20570600 AET4Gv20087200 AET5Gv21201500 AET7Gv20667400 AET5Gv20842400
AET5Gv20737500 AET1Gv20629500 AET7Gv20857000 AET5Gv21238900 AET3Gv20556000 AET2Gv20749800 AET1Gv20470700 AET1Gv20682900 AET5Gv20014000 AET2Gv20737300 AET1Gv20198600 AET7Gv21251700 AET1Gv20438100 AET4Gv20085500 AET1Gv20470800 AET4Gv20320800 AET0Gv20078400 AET6Gv20981200 AET3Gv21147700 AET2Gv21272000 AET4Gv20605100 AET1Gv20468500 AET5Gv20254000 AET3Gv20385700 AET7Gv20022900
AET4Gv20045800 AET4Gv20086400
